Arginine and proline metabolism in Limosilactobacillus portuensis
Subsystem of 2742601.4 (emmamglass/ProbioticsAndWomensHealth), a genome-scale metabolic model of Limosilactobacillus portuensis. It holds 17 reactions and 18 genes.
The model file names no subsystems; reactions are grouped by the subsystem or pathway that their identifiers have in BiGG, VMH, KEGG or MetaCyc, so a group may be only a fragment of its pathway.
Identifiers like bac:BamMC406_5161 are KEGG genes, often of other species, which seem to stand in for this genome's matching genes.

1. rxn05124, EC 1.4.3.-, 1.4.3.M3
   O2 + gamma-L-Glutamylputrescine + H2O => gamma-glutamyl-gamma-butyraldehyde + NH3 + H2O2  (cytosol)
   Genes: bac:BamMC406_5161

2. Carbamoyl-phosphate:L-ornithine carbamoyltransferase, EC 2.1.3.3
   Ornithine + Carbamoylphosphate => Phosphate + H+ + Citrulline  (cytosol)
   Genes: lru:HMPREF0538_21647

3. HPROa, EC 1.5.1.2
   trans-4-Hydroxy-L-proline + NAD <=> 3-Hydroxy-L-1-pyrroline-5-carboxylate + NADH + 2 H+  (cytosol)
   Genes: lrr:N134_01810 or fpla:A4U99_07255

4. L-hydroxyproline dehydrogenase (NADP), EC 1.5.1.2
   NADP + trans-4-Hydroxy-L-proline <=> NADPH + 2 H+ + 3-Hydroxy-L-1-pyrroline-5-carboxylate  (cytosol)
   Genes: lrr:N134_01810 or fpla:A4U99_07255

5. Creatinine iminohydrolase, EC 3.5.4.1, 3.5.4.21
   Creatinine + H2O + H+ <=> N-Methylhydantoin + NH3  (cytosol)
   Genes: plen:EIM92_03360 or sfa:Sfla_2548 or lru:HMPREF0538_21437

6. 4-Guanidinobutanamide amidohydrolase, EC 3.5.1.4
   4-Guanidinobutanamide + H2O => 4-Guanidinobutanoate + NH3  (cytosol)
   Genes: lagg:B0E33_10030 or vei:Veis_0353 or lmu:LBLM1_05515

7. Creatinine amidohydrolase, EC 3.5.2.10
   Creatinine + H2O <=> Creatine  (cytosol)
   Genes: crs:FQB35_12790

8. L-Ornithine Ammonia-Lyase (Cyclizing; L-Proline-Forming), EC 4.3.1.12
   Ornithine => L-Proline + NH3  (cytosol)
   Genes: car:cauri_1343

9. 1-pyrroline-5-carboxylate reductase, EC 1.5.1.2
   L-Proline + NADP <=> 1-Pyrroline-5-carboxylate + NADPH + 2 H+  (cytosol)
   Genes: lrr:N134_01810 or fpla:A4U99_07255

10. 1-pyrroline-5-carboxylate reductase, EC 1.5.1.2
   NAD + L-Proline <=> NADH + 2 H+ + 1-Pyrroline-5-carboxylate  (cytosol)
   Genes: lrr:N134_01810 or fpla:A4U99_07255

11. L-erythro-4-Hydroxyglutamate:2-oxoglutarate aminotransferase, EC 2.6.1.1, 2.6.1.23
   (2S,4R)-2-amino-4-hydroxypentanedioate + 2-Oxoglutarate <=> (2R)-2-hydroxy-4-oxopentanedioate + L-Glutamate  (cytosol)
   Genes: barb:AOA66_0838

12. ATP-L-glutamate 5-phosphotransferase, EC 2.7.2.11
   ATP + L-Glutamate <=> L-Glutamyl 5-phosphate + ADP  (cytosol)
   Genes: lre:Lreu_0346

13. Glutamate-5-Semialdehyde Dehydrogenase, Glyoxysome, EC 1.2.1.41
   NADPH + H+ + L-Glutamyl 5-phosphate => L-Glutamate5-semialdehyde + NADP + Phosphate  (cytosol)
   Genes: lrr:N134_01815

14. L-Ornithine:2-oxo-acid aminotransferase, EC 2.6.1.13
   2-Oxoglutarate + Ornithine <=> L-Glutamate + L-Glutamate5-semialdehyde  (cytosol)

15. Amino-Acid N-Acetyltransferase, EC 2.3.1.1
   Acetyl-CoA + L-Glutamate => N-Acetyl-L-glutamate + CoA + H+  (cytosol)
   Genes: rum:CK1_16230

16. Urea-1-carboxylate amidohydrolase, EC 3.5.1.54
   Allophanate + H2O + 3 H+ => 2 CO2 + 2 NH3  (cytosol)
   Genes: ndp:E2C04_14660

17. ARGININE-DEIMINASE-RXN, EC 3.5.3.6
   H2O + L-Arginine => NH3 + Citrulline  (cytosol)
   Genes: lre:Lreu_0445